Energy Metabolism in bacterium JKG1
Subsystem of EMBL GEMs bacterium JKG1, a genome-scale metabolic model of bacterium JKG1. It holds 6 reactions and 11 genes.
The model file names no subsystems; reactions are grouped by the subsystem or pathway that their identifiers have in BiGG, VMH, KEGG or MetaCyc, so a group may be only a fragment of its pathway.

- 2 Fe3+ [extracellular space] + Ubiquinol [cytosol] -> 2 Fe2+ [extracellular space] + 2 H+ [extracellular space] + Ubiquinone [cytosol]. Quinon:iron(III) oxidoreductase, no gene assigned.
- Flavin adenine dinucleotide reduced + 2 Nicotinamide adenine dinucleotide + Ferredoxin (reduced form 4:2) <-> Flavin adenine dinucleotide oxidized + 2 Nicotinamide adenine dinucleotide - reduced + Ferredoxin (oxidized form 4:2) in the cytosol. NAD:FAD oxidoreductase, encoded by WP_029214602.1 and WP_029214603.1.
- 3 H+ [cytosol] + Nicotinamide adenine dinucleotide - reduced [cytosol] + Ubiquinone [cytosol] -> Nicotinamide adenine dinucleotide [cytosol] + 2 H+ [extracellular space] + Ubiquinol [cytosol]. NADH dehydrogenase, encoded by WP_026369237.1 or WP_026369238.1 or WP_026371001.1 or WP_029214512.1.
- 4 H+ [cytosol] + 0.5 O2 [cytosol] + 2 Ferrocytochrome C [cytosol] -> H2O [cytosol] + 2 H+ [periplasm] + 2 Ferricytochrome c [cytosol]. Cytochrome-c oxidase (2 protons translocated) periplasm (EC 1.9.3.1), encoded by WP_029214581.1 and WP_029214582.1 and WP_029214584.1 and WP_081752794.1.
- H+ [cytosol] + Menaquinol 8 [cytosol] + 2 Ferricytochrome c [cytosol] -> Menaquinone 8 [cytosol] + 3 H+ [periplasm] + 2 Ferrocytochrome C [cytosol]. Menaquinone cytochrome oxidoreductase (periplasmic) 3 proton translocated / 2e-, no gene assigned.
- Flavin adenine dinucleotide reduced + Menaquinone 8 -> Flavin adenine dinucleotide oxidized + Menaquinol 8 in the cytosol. Menaquinone:FAD oxidoreductase, encoded by WP_029214602.1 and WP_029214603.1 and WP_029215294.1.